Ribosome - Fictibacillus arsenicus
KEGG pathway far03010
Organism: Fictibacillus arsenicus (Prokaryotes > Bacteria > Bacilli > Fictibacillus)
Derived from the reference map by orthology, which does not show that the pathway is active here.
Class: Genetic Information Processing > Translation

## Genes
ABE41_000120: 16S ribosomal RNA [K01977]
ABE41_000440: 16S ribosomal RNA [K01977]
ABE41_000835: 16S ribosomal RNA [K01977]
ABE41_001290: 16S ribosomal RNA [K01977]
ABE41_002630: 16S ribosomal RNA [K01977]
ABE41_002940: 16S ribosomal RNA [K01977]
ABE41_020420: 16S ribosomal RNA [K01977]
ABE41_000005: 23S ribosomal RNA [K01980]
ABE41_000125: 23S ribosomal RNA [K01980]
ABE41_000455: 23S ribosomal RNA [K01980]
ABE41_000840: 23S ribosomal RNA [K01980]
ABE41_001305: 23S ribosomal RNA [K01980]
ABE41_002635: 23S ribosomal RNA [K01980]
ABE41_002955: 23S ribosomal RNA [K01980]
rrf (ABE41_000010): 5S ribosomal RNA [K01985]
rrf (ABE41_000130): 5S ribosomal RNA [K01985]
rrf (ABE41_000460): 5S ribosomal RNA [K01985]
rrf (ABE41_000845): 5S ribosomal RNA [K01985]
rrf (ABE41_001310): 5S ribosomal RNA [K01985]
rrf (ABE41_002640): 5S ribosomal RNA [K01985]
rrf (ABE41_002960): 5S ribosomal RNA [K01985]
ABE41_011920: 30S ribosomal protein S1 [K02945]
ABE41_009850: 30S ribosomal protein S2 [K02967]
ABE41_000650: 30S ribosomal protein S3 [K02982]
ABE41_014520: 30S ribosomal protein S4 [K02986]
ABE41_000705: 30S ribosomal protein S5 [K02988]
ABE41_020295: 30S ribosomal protein S6 [K02990]
ABE41_000600: 30S ribosomal protein S7 [K02992]
ABE41_000690: 30S ribosomal protein S8 [K02994]
ABE41_000795: 30S ribosomal protein S9 [K02996]
ABE41_000615: 30S ribosomal protein S10 [K02946]
ABE41_000755: 30S ribosomal protein S11 [K02948]
ABE41_000595: 30S ribosomal protein S12 [K02950]
ABE41_000750: 30S ribosomal protein S13 [K02952]
rpsN (ABE41_000685): 30S ribosomal protein S14 [K02954]
ABE41_009950: 30S ribosomal protein S15 [K02956]
ABE41_009580: 30S ribosomal protein S16 [K02959]
ABE41_000665: 30S ribosomal protein S17 [K02961]
ABE41_020285: 30S ribosomal protein S18 [K02963]
ABE41_000640: 30S ribosomal protein S19 [K02965]
ABE41_013250: 30S ribosomal protein S20 [K02968]
ABE41_013185: 30S ribosomal protein S21 [K02970]
ABE41_000735: hypothetical protein [K02875]
ABE41_000560: 50S ribosomal protein L1 [K02863]
ABE41_000635: 50S ribosomal protein L2 [K02886]
ABE41_000620: 50S ribosomal protein L3 [K02906]
ABE41_000625: 50S ribosomal protein L4 [K02926]
ABE41_000680: 50S ribosomal protein L5 [K02931]
ABE41_000695: 50S ribosomal protein L6 [K02933]
ABE41_000590: ribosomal protein L7Ae-like protein [K07590]
ABE41_020265: 50S ribosomal protein L9 [K02939]
ABE41_000565: 50S ribosomal protein L10 [K02864]
ABE41_000555: 50S ribosomal protein L11 [K02867]
ABE41_000570: 50S ribosomal protein L7/L12 [K02935]
ABE41_000790: 50S ribosomal protein L13 [K02871]
ABE41_000670: 50S ribosomal protein L14 [K02874]
ABE41_000715: 50S ribosomal protein L15 [K02876]
ABE41_000655: 50S ribosomal protein L16 [K02878]
ABE41_000765: 50S ribosomal protein L17 [K02879]
ABE41_000700: 50S ribosomal protein L18 [K02881]
ABE41_009600: 50S ribosomal protein L19 [K02884]
ABE41_014180: 50S ribosomal protein L20 [K02887]
ABE41_013755: 50S ribosomal protein L21 [K02888]
ABE41_000645: 50S ribosomal protein L22 [K02890]
ABE41_000630: 50S ribosomal protein L23 [K02892]
ABE41_000675: 50S ribosomal protein L24 [K02895]
ABE41_000270: 50S ribosomal protein L25/general stress protein Ctc [K02897]
ABE41_013745: 50S ribosomal protein L27 [K02899]
ABE41_009495: 50S ribosomal protein L28 [K02902]
ABE41_000660: 50S ribosomal protein L29 [K02904]
ABE41_000710: 50S ribosomal protein L30 [K02907]
ABE41_019310: 50S ribosomal protein L31 [K02909]
ABE41_009140: 50S ribosomal protein L32 [K02911]
ABE41_012850: 50S ribosomal protein L33 [K02913]
ABE41_020375: 50S ribosomal protein L34 [K02914]
ABE41_014185: 50S ribosomal protein L35 [K02916]
ABE41_000745: 50S ribosomal protein L36 [K02919]
